MapMan bin: Photosynthesis > photophosphorylation > photosystem II > repair and reassembly cycle > repair factor (PPL1)
Species: Chlamydomonas reinhardtii
Database: MapMan bin assignment (PLAZA 5.0)
Identifier: 1.1.1.4.4
Parent bin: Photosynthesis > photophosphorylation > photosystem II > repair and reassembly cycle

Genes assigned to this bin (1):
- CHLRE_12g509050v5 (uncharacterized protein)
